Monobactam biosynthesis - Pedobacter riviphilus
KEGG pathway prk00261
Organism: Pedobacter riviphilus (Prokaryotes > Bacteria > Bacteroidota > Pedobacter)
The steps and any description are KEGG's general ones. This genome's genes are matched to them by orthology.
Class: Metabolism > Biosynthesis of other secondary metabolites

Reactions
* L-Aspartate => 4-Phospho-L-aspartate. ATP + L-Aspartate <=> ADP + 4-Phospho-L-aspartate (R00480, EC 2.7.2.4). Catalysed by aspartate kinase: H9N25_06550, H9N25_09135; bifunctional aspartokinase / homoserine dehydrogenase 1: thrA (H9N25_22410).
* Sulfate => Adenylyl sulfate. ATP + Sulfate <=> Diphosphate + Adenylyl sulfate (R00529, EC 2.7.7.4). Catalysed by sulfate adenylyltransferase subunit 1: H9N25_04415; sulfate adenylyltransferase subunit 2: cysD (H9N25_04410).
* Pyruvate + L-Aspartate 4-semialdehyde => (2S,4S)-4-Hydroxy-2,3,4,5-tetrahydrodipicolinate. L-Aspartate 4-semialdehyde + Pyruvate <=> (2S,4S)-4-Hydroxy-2,3,4,5-tetrahydrodipicolinate + H2O (R10147, EC 4.3.3.7). Catalysed by 4-hydroxy-tetrahydrodipicolinate synthase: H9N25_02355.
* (2S,4S)-4-Hydroxy-2,3,4,5-tetrahydrodipicolinate => 2,3,4,5-Tetrahydrodipicolinate. 2,3,4,5-Tetrahydrodipicolinate + NAD+ + H2O <=> (2S,4S)-4-Hydroxy-2,3,4,5-tetrahydrodipicolinate + NADH + H+ (R04198, EC 1.17.1.8). Catalysed by 4-hydroxy-tetrahydrodipicolinate reductase: dapB (H9N25_15230).
* (2S,4S)-4-Hydroxy-2,3,4,5-tetrahydrodipicolinate => 2,3,4,5-Tetrahydrodipicolinate. 2,3,4,5-Tetrahydrodipicolinate + NADP+ + H2O <=> (2S,4S)-4-Hydroxy-2,3,4,5-tetrahydrodipicolinate + NADPH + H+ (R04199, EC 1.17.1.8). Catalysed by 4-hydroxy-tetrahydrodipicolinate reductase: dapB.

Other genes on the map
* H9N25_14995: aspartate-semialdehyde dehydrogenase [K00133; EC 1.2.1.11]
